D-ribose degradation in Geodermatophilus saharensis

Class: Carbohydrate metabolism. Proteins placed by automatic annotation (unreviewed entries).

Sub-pathway: D-ribose 5-phosphate from beta-D-ribopyranose
Step 2 of 2: ribokinase (EC 2.7.1.15). Genes: rbsK (SAMN04488107_0908, A0A239B5M8)
  D-ribose + ATP = D-ribose 5-phosphate + ADP + H(+) [RHEA:13697]
